Organism: Paracoccus sphaerophysae. Proteins placed by automatic annotation (unreviewed entries).

Member: 3-hydroxyacyl-CoA dehydrogenase (EC 1.1.1.35). Genes: IC63_11640 (A0A099F3L2)
  a (3S)-3-hydroxyacyl-CoA + NAD(+) = a 3-oxoacyl-CoA + NADH + H(+) [RHEA:22432]

Pathway: fatty acid beta-oxidation (lipid metabolism) in Paracoccus sphaerophysae.
